Gut microbiome atlas model msp_1818: genome-scale metabolic model of unclassified Saccharopolyspora (metagenomic species pangenome msp_1818)
An automatically built model of a metagenomic species pangenome from the Human Gut Microbiome Atlas. It has no gene rules.

The model has 2501 reactions, 2446 metabolites and 0 genes. Metabolites by compartment: cytosol 2285, boundary 160, extracellularC 1.
The model file names no subsystems; reactions are grouped by the subsystem or pathway that their identifiers have in BiGG, VMH, KEGG or MetaCyc, so a group may be only a fragment of its pathway.

Subsystems (reactions, genes):
- Reactions with no subsystem: 660, 0
- Transport: 173, 0
- Exchange and demand reactions: 150, 0
- Purine metabolism: 75, 0
- Pyrimidine metabolism: 56, 0
- Metabolism of xenobiotics by cytochrome P450: 47, 0
- Fatty acid biosynthesis: 44, 0
- Arginine and proline metabolism: 39, 0
- Steroid hormone biosynthesis: 31, 0
- Glycine, serine and threonine metabolism: 30, 0
- Drug metabolism - cytochrome P450: 30, 0
- Cysteine and methionine metabolism: 28, 0
- Glycolysis / Gluconeogenesis: 26, 0
- Porphyrin and chlorophyll metabolism: 26, 0
- Benzoate degradation: 25, 0
- Chlorocyclohexane and chlorobenzene degradation: 25, 0
- Alanine, aspartate and glutamate metabolism: 23, 0
- Biosynthesis of 12-, 14- and 16-membered macrolides: 23, 0
- Valine, leucine and isoleucine degradation: 22, 0
- Pentose phosphate pathway: 22, 0
- Pentose and glucuronate interconversions: 21, 0
- Tryptophan metabolism: 21, 0
- Tyrosine metabolism: 21, 0
- Glycerophospholipid metabolism: 21, 0
- Starch and sucrose metabolism: 20, 0
- Fatty acid elongation: 20, 0
- Phenylalanine metabolism: 19, 0
- Ubiquinone and other terpenoid-quinone biosynthesis: 19, 0
- Glyoxylate and dicarboxylate metabolism: 18, 0
- Glutathione metabolism: 18, 0
- Phenylalanine, tyrosine and tryptophan biosynthesis: 17, 0
- Drug metabolism - other enzymes: 17, 0
- Amino sugar and nucleotide sugar metabolism: 16, 0
- Nicotinate and nicotinamide metabolism: 16, 0
- Pyruvate metabolism: 16, 0
- Lysine biosynthesis: 16, 0
- Aminoacyl-tRNA biosynthesis: 16, 0
- alpha-Linolenic acid metabolism: 16, 0
- Aminobenzoate degradation: 15, 0
- Fructose and mannose metabolism: 15, 0
- Histidine metabolism: 15, 0
- Terpenoid backbone biosynthesis: 15, 0
- Fatty Acid Degradation: 14, 0
- Citrate cycle (TCA cycle): 14, 0
- Galactose metabolism: 14, 0
- Glycerolipid metabolism: 14, 0
- Vitamin B6 metabolism: 13, 0
- Propanoate metabolism: 13, 0
- Ascorbate and aldarate metabolism: 13, 0
- One carbon pool by folate: 13, 0
- Valine, leucine and isoleucine biosynthesis: 13, 0
- Folate biosynthesis: 12, 0
- Carotenoid biosynthesis: 12, 0
- Fluorobenzoate degradation: 12, 0
- Pantothenate and CoA biosynthesis: 11, 0
- Chloroalkane and chloroalkene degradation: 11, 0
- Dioxin degradation: 11, 0
- Butanoate metabolism: 11, 0
- Arachidonic acid metabolism: 11, 0
- Naphthalene degradation: 11, 0
- beta-Alanine metabolism: 10, 0
- Thiamine metabolism: 10, 0
- Inositol phosphate metabolism: 10, 0
- Steroid biosynthesis: 10, 0
- Retinol metabolism: 10, 0
- Peptidoglycan biosynthesis: 10, 0
- Xylene degradation: 9, 0
- Riboflavin metabolism: 8, 0
- Lysine degradation: 8, 0
- Primary bile acid biosynthesis: 8, 0
- Streptomycin biosynthesis: 7, 0
- Toluene degradation: 7, 0
- Polycyclic aromatic hydrocarbon degradation: 7, 0
- Ethylbenzene degradation: 7, 0
- Geraniol degradation: 7, 0
- Taurine and hypotaurine metabolism: 6, 0
- Cyanoamino acid metabolism: 6, 0
- Sulfur metabolism: 6, 0
- Caprolactam degradation: 6, 0
- Styrene degradation: 6, 0
- Ether lipid metabolism: 6, 0
- Biosynthesis of unsaturated fatty acids: 6, 0
- Nitrogen metabolism: 5, 0
- Sphingolipid metabolism: 5, 0
- Selenocompound metabolism: 5, 0
- Limonene and pinene degradation: 5, 0
- Caffeine metabolism: 5, 0
- fatty acid beta-oxidation II (peroxisome): 5, 0
- Carbon fixation in photosynthetic organisms: 4, 0
- Methane metabolism: 4, 0
- Linoleic acid metabolism: 4, 0
- Sesquiterpenoid and triterpenoid biosynthesis: 4, 0
- Biotin metabolism: 3, 0
- Synthesis and degradation of ketone bodies: 3, 0
- Polyketide sugar unit biosynthesis: 3, 0
- Phenylpropanoid biosynthesis: 3, 0
- Biosynthesis of ansamycins: 3, 0
- Nitrotoluene degradation: 3, 0
- D-Glutamine and D-glutamate metabolism: 2, 0
- C5-Branched dibasic acid metabolism: 2, 0
- Carbon fixation pathways in prokaryotes: 2, 0
- D-Alanine metabolism: 2, 0
- superpathway of chorismate metabolism: 2, 0
- Steroid degradation: 2, 0
- Biosynthesis of siderophore group nonribosomal peptides: 2, 0
- 4-hydroxyphenylacetate degradation: 2, 0
- L-idonate degradation: 2, 0
- Lipopolysaccharide biosynthesis: 2, 0
- Tropane, piperidine and pyridine alkaloid biosynthesis: 2, 0
- enterobacterial common antigen biosynthesis: 2, 0
- Butirosin and neomycin biosynthesis: 2, 0
- arsenate detoxification III (mycothiol): 2, 0
- Biosynthesis of vancomycin group antibiotics: 2, 0
- adenosylcobalamin biosynthesis II (aerobic): 2, 0
- glycine betaine biosynthesis IV (from glycine): 2, 0
- Penicillin and cephalosporin biosynthesis: 2, 0
- Lipoic acid metabolism: 2, 0
- muropeptide degradation: 2, 0
- flaviolin dimer and mompain biosynthesis: 2, 0
- Tetracycline biosynthesis: 2, 0
- (aminomethyl)phosphonate degradation: 1, 0
- pyruvate fermentation to acetate and lactate I: 1, 0
- TCA cycle IV (2-oxoglutarate decarboxylase): 1, 0
- superoxide radicals degradation: 1, 0
- S-methyl-5-thio-alpha-D-ribose 1-phosphate degradation II: 1, 0
- pentose phosphate pathway (oxidative branch) I: 1, 0
- trehalose biosynthesis I: 1, 0
- beta-alanine biosynthesis II: 1, 0
- glycerol degradation V: 1, 0
- choline-O-sulfate degradation: 1, 0
- succinoglycan biosynthesis: 1, 0
- D-arabinose degradation II: 1, 0
- sedoheptulose bisphosphate bypass: 1, 0
- D-galacturonate degradation II: 1, 0
- L-lysine biosynthesis I: 1, 0
- L-carnitine degradation II: 1, 0
- Monoterpenoid biosynthesis: 1, 0
- Furfural degradation: 1, 0
- superpathway of pentose and pentitol degradation: 1, 0
- L-cysteine degradation III: 1, 0
- gallate degradation II: 1, 0
- superpathway of seleno-compound metabolism: 1, 0
- catechol degradation to beta-ketoadipate: 1, 0
- oleate beta-oxidation (isomerase-dependent, yeast): 1, 0
- D-Arginine and D-ornithine metabolism: 1, 0
- di-homo-gamma-linolenate metabolites biosynthesis: 1, 0
- lactose degradation II: 1, 0
- N-methyl-Δ1-pyrrolinium cation biosynthesis: 1, 0
- fluorene degradation II: 1, 0
- DDT degradation: 1, 0
- acetyl-CoA fermentation to butanoate II: 1, 0
- unsaturated, even numbered fatty acid beta-oxidation: 1, 0
- Isoflavonoid biosynthesis: 1, 0
- Biosynthesis of type II polyketide products: 1, 0
- formaldehyde oxidation II (glutathione-dependent): 1, 0
- kojibiose degradation: 1, 0
- oxalate degradation II: 1, 0
- long-chain fatty acid activation: 1, 0
- N-Glycan biosynthesis: 1, 0
- S-adenosyl-L-methionine cycle I: 1, 0
- Glycosphingolipid biosynthesis - ganglio series: 1, 0
- Brassinosteroid biosynthesis: 1, 0
- UREA CYCLE: 1, 0
- vancomycin resistance I: 1, 0
- heptadecane biosynthesis: 1, 0
- 9-decynoate biosynthesis: 1, 0
- superpathway of cytosolic glycolysis (plants), pyruvate dehydrogenase and TCA cycle: 1, 0
- superpathway of fatty acid biosynthesis II (plant): 1, 0
- superpathway of branched chain amino acid biosynthesis: 1, 0
- spermine and spermidine degradation I: 1, 0
- Flavone and flavonol biosynthesis: 1, 0
- pyrroloquinoline quinone biosynthesis: 1, 0
- Phosphonate and phosphinate metabolism: 1, 0
- sulfide oxidation III (persulfide dioxygenase): 1, 0
- ketogluconate metabolism: 1, 0
- ATP biosynthesis: 1, 0
- L-leucine degradation I: 1, 0

Biomass reaction Biomass_Bacteria: 54.613 H2O + 59.98 ATP + 0.001787 NAD + 4.5e-05 NADH + 0.000335 NADPH + 0.000112 NADP + 0.000168 CoA + 0.01128 NH3 + 0.000223 FAD + 0.000223 Pyridoxal phosphate + 0.000223 S-Adenosyl-L-methionine + 0.000279 Acetyl-CoA + 0.2557 L-Glutamate + 0.000223 Heme + 0.003008 Mn2+ + 0.5953 Glycine + 0.003008 Zn2+ + 0.4991 L-Alanine + 0.2091 GTP + 0.3334 L-Lysine + 0.2342 L-Aspartate + 0.000223 GSH + 0.00376 Sulfate + 0.2874 L-Arginine + 0.1298 CTP + 0.2557 L-Glutamine + 0.2097 L-Serine + 0.000223 TPP + 0.003008 Cu2+ + 0.1493 L-Methionine + 0.1401 UTP + 0.004512 Ca2+ + 0.05523 L-Tryptophan + 0.18 L-Phenylalanine + 0.134 L-Tyrosine + 3.1e-05 Malonyl-CoA + 9.8e-05 Succinyl-CoA + 0.08899 L-Cysteine + 0.000223 Tetrahydrofolate + 0.004512 Cl- + 0.4378 L-Leucine + 0.02481 dATP + 0.03327 Putrescine + 0.0921 L-Histidine + 0.000223 5-10-Methylenetetrahydrofolate + 0.2148 L-Proline + 0.2342 L-Asparagine + 0.003008 Co2+ + 0.4119 L-Valine + 0.2465 L-Threonine + 0.000223 10-Formyltetrahydrofolate + 0.000223 Chorismate + 0.000223 Riboflavin + 0.02561 dGTP + 0.007519 Mg + 0.006744 Spermidine + 0.2823 L-Isoleucine + 0.000223 5-Methyltetrahydrofolate + 0.02561 dCTP + 0.02481 TTP + 0.000223 Siroheme + 5.5e-05 Bactoprenyl diphosphate + 0.006767 Fe2+ + 0.006767 fe3 + 0.001345 two linked disacharide tripeptide murein units (uncrosslinked, middle of chain) + 0.000605 two disacharide linked murein units, tripeptide crosslinked tetrapeptide (A2pm->D-ala) (middle of chain) + 0.005381 two linked disacharide tetrapeptide murein units (uncrosslinked, middle of chain) + 0.005448 two disacharide linked murein units, tetrapeptide corsslinked tetrapeptide (A2pm->D-ala) (middle of chain) + 0.000673 three disacharide linked murein units (tetrapeptide crosslinked tetrapeptide (A2pm->D-ala) & tetrapeptide corsslinked tetrapeptide (A2pm->D-ala)) (middle of chain) => 59.81 ADP + 58.8062 Phosphate + 0.7498 PPi + 59.81 H+ + Biomass